NF-kB Signaling Pathway (SMP0120950, PW122213)

Organism: Rattus norvegicus
Category: Protein Pathway / Stress-Activated Signaling; Pathogen-Activated Signaling; Gene Regulatory; Kinase Signaling; Immunological; Cellular Response
Propagated by homology from PW064818

Summary:
NF-κB can be found in almost all animal cells. NF-κB is crucial for cell growth since it can control cytokine production, DNA transcription, as well as cell survival. NF-κB can also respond to stress, free radicals, and UV irradiation. It can also respond to bacterial and viral antigens; therefore, it plays an important role in the immune response of infections. Various diseases such as cancer and immune diseases (and more) can be related to the incorrect regulation of the NF-κB complex. The activation of NF-κB involves two major signalling pathways: the canonical pathways, which responds to diverse stimuli such as ligands of various cytokine receptors, pattern-recognition receptors (PRRs), and the noncanonical (or alternative) pathway, which selectively responds to a specific group of stimuli, such as groups of ligands of a subset of TNFR superfamily members (e.g. LTβR, BAFFR, CD40 and RANK). Both pathways are important for regulating immune and inflammatory responses despite their differences in signalling mechanism.

Reactions:
1. RELA,NFKB1 Complex (Rela, Nfkb1) => RELA (Rela) + Nuclear factor NF-kappa-B p105 subunit (Nfkb1); in Cytoplasm

Regulation:
[TLR4,TRAF6,MYD88,IRAK1 Complex:lipopolysaccharide] activates (+) CHUK,MAP3K14,MAP3K1 Complex (Map3k8, Map3k1, Ikbkb)
TNF,TNFR,FADD,TRADD,RIPK1,TRAF6 Complex (Tnfrsf1a, Matk, Tnf, Tradd, Traf6, Tnfrsf1b, Fadd) activates (+) CHUK,MAP3K14,MAP3K1 Complex (Map3k8, Map3k1, Ikbkb)
NF-kappa-B inhibitor alpha (Nfkbia) activates (+) NFKBIA with phosphate
NFKBIA with phosphate activates (+) NFKB1,NFKBIA,RELA Complex with Phosphate (Rela, Nfkbia, Nfkb1)
IKBKB,IKBKG,CHUK Complex (Ikbkb, Ikbkg) activates (+) NFKB1, RELA Complex (Rela, Nfkb1)
NFKB1, RELA Complex activates (+) NFKB1, RELA Complex with phosphate (Rela, Nfkb1)
Transcription factor p65 activates (+) CAMK,TNF, TNFAIP3, IL1A Complex (Tnf, Ncoa3, Camkk1, Il1a, Camkk2)
Transcription factor p65 activates (+) NF-kappa-B inhibitor alpha (Nfkbia)
NFKB1, RELA Complex with phosphate (Rela, Nfkb1) activates (+) NFKB1, RELA, Ub Complex with phosphate (Rela, Ubc, Nfkb1)
NFKB1, RELA, Ub Complex with phosphate (Rela, Ubc, Nfkb1) activates (+) NFKB1,NFKBIA,RELA Complex with Phosphate (Rela, Nfkbia, Nfkb1)
NFKB1, RELA Complex (Rela, Nfkb1) activates (+) NFKB1,NFKBIA,RELA Complex with Phosphate (Rela, Nfkbia, Nfkb1)
IL1R1,TRAF6,MYD88,P51617,IL1A Complex (Il1r1, Myd88, Irak2, Traf6, Il1a) activates (+) TAB1,MAP3K7 Complex (Map3k7)
TAB1,MAP3K7 Complex (Map3k7) activates (+) CHUK,MAP3K14,MAP3K1 Complex (Map3k8, Map3k1, Ikbkb)
CHUK,MAP3K14,MAP3K1 Complex (Map3k8, Map3k1, Ikbkb) activates (+) IKBKB,IKBKG,CHUK Complex (Ikbkb, Ikbkg)
Inhibitor of nuclear factor kappa-B kinase subunit alpha activates (+) IKBKB,IKBKG,CHUK Complex (Ikbkb, Ikbkg)
IL1R1,TRAF6,MYD88,P51617,IL1A Complex (Il1r1, Myd88, Irak2, Traf6, Il1a) activates (+) CHUK,MAP3K14,MAP3K1 Complex (Map3k8, Map3k1, Ikbkb)
NFKB1,NFKBIA,RELA,Ub Complex with Phosphate (Rela, Ubc, Nfkbia, Nfkb1) activates (+) RELA,NFKB1 Complex (Rela, Nfkb1)
IKBKB,IKBKG,CHUK Complex (Ikbkb, Ikbkg) activates (+) NFKB1,NFKBIA,RELA Complex with Phosphate (Rela, Nfkbia, Nfkb1)
Inhibitor of nuclear factor kappa-B kinase subunit alpha activates (+) NFKB1,NFKBIA,RELA Complex with Phosphate (Nfkbia, Nfkb1, Rela)
NFKB1,NFKBIA,RELA Complex with Phosphate activates (+) NFKB1,NFKBIA,RELA Complex with Phosphate
NFKB1,NFKBIA,RELA Complex with Phosphate (Rela, Nfkbia, Nfkb1) activates (+) NFKB1,NFKBIA,RELA,Ub Complex with Phosphate (Rela, Ubc, Nfkbia, Nfkb1)

Proteins:
RCG59826; Calcium/calmodulin-dependent protein kinase kinase 1 (Camkk1, Q794E3); TNF receptor-associated factor 6 (Traf6, B5DF45); Tumor necrosis factor (Tnf, Q9JI27); Interleukin-1 alpha (Il1a, Q546R9); RELA (Rela, Q7TQN4); Toll-like receptor 4 (Tlr4, Q9QX05); Megakaryocyte-associated tyrosine-protein kinase (Matk, P41243); TNFRSF1A-associated via death domain (Tradd, D3ZZC5); Mitogen-activated protein kinase kinase kinase 7 (Map3k7, P0C8E4); NF-kappa-B essential modulator (Ikbkg, Q6TMG5); Tumor necrosis factor receptor superfamily member 1A (Tnfrsf1a, Q91Y93); Calcium/calmodulin-dependent protein kinase kinase 2 (Camkk2, O88831); Mitogen-activated protein kinase kinase kinase 1 (Map3k1, Q62925); Interleukin-1 receptor-associated kinase-like 2 (Irak2, Q4QQS0); Myeloid differentiation primary response protein MyD88 (Myd88, Q4QRC0); Mitogen-activated protein kinase kinase kinase 8 (Map3k8, Q63562); Polyubiquitin-C (Ubc, Q3ZBA1); Inhibitor of nuclear factor kappa-B kinase subunit beta (Ikbkb, Q9QY78); Nuclear receptor coactivator 3 (Ncoa3, Q9EPU2); FAS-associated death domain protein (Fadd, Q8R2E7); NF-kappa-B inhibitor alpha (Nfkbia, B2RYS5); Nuclear factor NF-kappa-B p105 subunit (Nfkb1, Q63369); Interleukin-1 receptor type 1 (Il1r1, Q02955); Tumor necrosis factor receptor superfamily member 1B (Tnfrsf1b, Q5YLP0)

Metabolites:
lipopolysaccharide

References:
PMID 15489334, PMID 15057822, PMID 15632090, PMID 8161377, PMID 22673903, PMID 8643568, PMID 11784851